Citrobacter freundii IDR1900015725-01-02
========================================

Carbohydrate-active enzymes of this genome, by CAZy family (locus or protein name [GenBank protein]).
Taxonomy ID: 546
Lineage: cellular organisms; Bacteria; Pseudomonadati; Pseudomonadota; Gammaproteobacteria; Enterobacterales; Enterobacteriaceae; Citrobacter; complex; Citrobacter freundii
Glycoside Hydrolases (GH) in 56 proteins; GlycosylTransferases (GT) in 44 proteins; Carbohydrate Esterases (CE) in 4 proteins; Carbohydrate-Binding Modules (CBM) in 9 proteins

GH1 (4): HS092_20090 [QNB21523.1]; HS092_02870 [QNB18383.1]; HS092_00450 (BglA) [QNB17942.1]; HS092_01525 [QNB18142.1]
GH2 (2): HS092_24135 (UidA) [QNB22458.1]; HS092_23040 (EbgA) [QNB22077.1]
GH3 (2): HS092_04540 (BglX) [QNB18695.1]; HS092_10805 (NagZ) [QNB19832.1]
GH4 (2): HS092_17725 (MelA) [QNB21104.1]; HS092_10210 [QNB19725.1]
GH5 (1): HS092_17215 [QNB21015.1]
GH13 (5): HS092_20680 (MalS) [QNB21634.1]; HS092_08010 [QNB19328.1]; HS092_17030 [QNB20979.1]; HS092_17005 (TreC) [QNB20975.1]; HS092_05580 (AmyA) [QNB18891.1]
GH18 (1): HS092_10415 [QNB19762.1]
GH19 (1): HS092_12250 [QNB20100.1]
GH23 (4): HS092_23905 (MltC) [QNB22237.1]; HS092_07345 (EmtA) [QNB19207.1]; HS092_16315 (SltY) [QNB20849.1]; HS092_02445 (MltF) [QNB18303.1]
GH23+CBM50+CBM50 (1): HS092_15115 (MltD) [QNB20627.1]
GH24 (3): HS092_20945 (fragment) [QNB21684.1]; HS092_06160 [QNB18993.1]; HS092_06675 [QNB19085.1]
GH31 (3): HS092_19100 [QNB21350.1]; HS092_16175 [QNB20822.1]; HS092_20230 (YicI) [QNB21549.1]
GH32 (1): HS092_07475 [QNB19231.1]
GH37 (2): HS092_20960 (TreF) [QNB21686.1]; HS092_07390 [QNB19215.1]
GH38 (1): HS092_17025 [QNB20978.1]
GH43 (1): HS092_15665 [QNB20723.1]
GH63 (1): HS092_23020 (YgjK) [QNB22073.1]
GH65 (1): HS092_08045 [QNB19335.1]
GH73 (1): HS092_11070 (FlgJ) [QNB19881.1]
GH77 (1): HS092_21435 (MalQ) [QNB21778.1]
GH88 (1): HS092_23565 [QNB22175.1]
GH102 (1): HS092_00995 (MltA) [QNB18037.1]
GH103 (1): HS092_01600 (MltB) [QNB18157.1]
GH105 (1): HS092_05975 [QNB18958.1]
GH108 (1): HS092_07070 [QNB19157.1]
GH127 (1): HS092_20610 [QNB21621.1]
GH154 (1): HS092_23555 [QNB22173.1]
GH186 (2): HS092_11230 (MdoG) [QNB22346.1]; HS092_08400 [QNB19397.1]
GHnc (5): HS092_19995 [QNB22409.1]; HS092_20685 [QNB21635.1]; HS092_24525 [QNB22523.1]; HS092_24870 [QNB22588.1]; HS092_10985 (YceG) [QNB19864.1]
GT2 (11): HS092_25040 [QNB22621.1]; HS092_05555 [QNB18887.1]; HS092_11225 (MdoH) [QNB19909.1]; HS092_04895 (WcaA) [QNB18765.1]; HS092_03910 (ArnC) [QNB18574.1]; HS092_20410 [QNB21584.1]; HS092_05030 [QNB18791.1]; HS092_04915 (WcaE) [QNB18769.1]; HS092_20445 [QNB21590.1]; HS092_01930 [QNB18216.1]; HS092_00745 [QNB17992.1]
GT4 (6): HS092_04990 [QNB18783.1]; HS092_04940 (WcaI) [QNB18774.1]; HS092_04970 (WcaL) [QNB18779.1]; HS092_20380 [QNB21578.1]; HS092_01940 [QNB18218.1]; HS092_01935 [QNB18217.1]
GT5 (1): HS092_21395 (GlgA) [QNB21770.1]
GT8 (3): HS092_20390 [QNB21580.1]; HS092_20400 [QNB21582.1]; HS092_20395 [QNB21581.1]
GT9 (3): HS092_20405 (RfaQ) [QNB21583.1]; HS092_20420 (RfaC) [QNB21585.1]; HS092_20425 (RfaF) [QNB21586.1]
GT11 (1): HS092_05015 [QNB18788.1]
GT19 (1): HS092_15260 (LpxB) [QNB20649.1]
GT20 (1): HS092_05840 (OtsA) [QNB18939.1]
GT26 (1): HS092_19485 (RffM) [QNB21414.1]
GT28 (1): HS092_15765 (MurG) [QNB20743.1]
GT30 (1): HS092_20375 (WaaA) [QNB21577.1]
GT35 (2): HS092_21400 (GlgP) [QNB21771.1]; HS092_21430 (MalP) [QNB21777.1]
GT51 (4): HS092_22450 (MtgA) [QNB21968.1]; HS092_15445 (MrcB) [QNB20682.1]; HS092_21535 (MrcA) [QNB21797.1]; HS092_02660 (PbpC) [QNB18344.1]
GT56 (1): HS092_19495 [QNB21416.1]
GT73 (1): HS092_10590 (WaaZ) [QNB19795.1]
GT83 (1): HS092_03895 (ArnT) [QNB18571.1]
GT119 (2): HS092_15770 (FtsW) [QNB20744.1]; HS092_13565 (MrdB) [QNB20338.1]
GT120 (1): HS092_19490 (WzyE) [QNB21415.1]
GT121 (1): HS092_20415 [QNB22412.1]
GTnc (1): HS092_04905 (WcaC) [QNB18767.1]
CE4+GH153 (1): HS092_00740 (PgaB) [QNB17991.1]
CE8 (1): HS092_12915 [QNB20230.1]
CE9 (1): HS092_13405 (NagA) [QNB20313.1]
CE11 (1): HS092_15735 (LpxC) [QNB20737.1]
CBM34+GH13 (1): HS092_14755 (MalZ) [QNB20563.1]
CBM48+GH13 (2): HS092_21385 (GlgX) [QNB21768.1]; HS092_21380 (GlgB) [QNB21767.1]
CBM50 (5): HS092_06410 (MepM) [QNB19036.1]; HS092_00415 [QNB22253.1]; HS092_00520 [QNB17954.1]; HS092_01790 (LysM) [QNB18190.1]; HS092_01300 (NlpD) [QNB18098.1]